Ubiquinone biosynthesis in Thryothorus ludovicianus

Class: Cofactor biosynthesis. Proteins placed by automatic annotation (unreviewed entries).

Member: 4-hydroxybenzoate polyprenyltransferase (EC 2.5.1.39). Genes: Ubiad1 (THRLUD_R13570, A0A7K7Y2M4)
  all-trans-decaprenyl diphosphate + 4-hydroxybenzoate = 4-hydroxy-3-(all-trans-decaprenyl)benzoate + diphosphate [RHEA:44564]
  menadiol + (2E,6E,10E)-geranylgeranyl diphosphate = menaquinol-4 + diphosphate [RHEA:74083]
Other members. Genes: Coq9 (THRLUD_R07362, A0A7K7Y5W6), Coq8a (THRLUD_R07265, A0A7K7YBU3)
